A KEGG organism pathway
Organism: Caprimulgus europaeus (Eurasian nightjar)
Genes are placed on KEGG's reference pathway by orthology. The organism may not use every step.
Only part of this genome's gene assignments is listed here.

Reactions
L-Threonine => 2-Oxobutanoate. L-Threonine <=> 2-Oxobutanoate + Ammonia (R00996, EC 4.3.1.19). Catalysed by threonine dehydratase: LOC306719899 (306719899).

This pathway is Valine, leucine and isoleucine biosynthesis - Caprimulgus europaeus (Eurasian nightjar).
KEGG pathway ceur00290
Class: Metabolism > Amino acid metabolism
